Pantothenate and CoA biosynthesis - Fusobacterium gonidiaformans
KEGG pathway fgo00770
Organism: Fusobacterium gonidiaformans (Prokaryotes > Bacteria > Fusobacteriota > Fusobacterium)
Projected from a reference pathway through KEGG orthologs, so not all of it need apply to this organism.
Class: Metabolism > Metabolism of cofactors and vitamins

Coenzyme A biosynthesis, pantothenate => CoA (module M00120, complete in this genome):
Step 1: Pantothenate => D-4'-Phosphopantothenate. ATP + Pantothenate <=> ADP + D-4'-Phosphopantothenate (R03018, EC 2.7.1.33). Catalysed by type III pantothenate kinase: C4N16_07565.
Step 2: D-4'-Phosphopantothenate => (R)-4'-Phosphopantothenoyl-L-cysteine. CTP + D-4'-Phosphopantothenate + L-Cysteine <=> CMP + Diphosphate + (R)-4'-Phosphopantothenoyl-L-cysteine (R04231, EC 6.3.2.5). Catalysed by phosphopantothenoylcysteine decarboxylase / phosphopantothenate---cysteine ligase: coaBC (C4N16_06340).
Step 3: (R)-4'-Phosphopantothenoyl-L-cysteine => Pantetheine 4'-phosphate. (R)-4'-Phosphopantothenoyl-L-cysteine <=> Pantetheine 4'-phosphate + CO2 (R03269, EC 4.1.1.36). Catalysed by phosphopantothenoylcysteine decarboxylase / phosphopantothenate---cysteine ligase: coaBC.
Step 4: Pantetheine 4'-phosphate <=> Dephospho-CoA. ATP + Pantetheine 4'-phosphate <=> Diphosphate + Dephospho-CoA (R03035, EC 2.7.7.3). Catalysed by pantetheine-phosphate adenylyltransferase: C4N16_03210.
Step 5: Dephospho-CoA => CoA. ATP + Dephospho-CoA <=> ADP + CoA (R00130, EC 2.7.1.24). Catalysed by dephospho-CoA kinase: C4N16_04760.

Further reactions:
* CoA + Apo-[acyl-carrier protein] => Acyl-carrier protein + Adenosine 3',5'-bisphosphate. CoA + Apo-[acyl-carrier protein] <=> Adenosine 3',5'-bisphosphate + Acyl-carrier protein (R01625, EC 2.7.8.7). Catalysed by holo-[acyl-carrier protein] synthase: acpS (C4N16_07730).
* Pantetheine => Pantetheine 4'-phosphate. ATP + Pantetheine <=> ADP + Pantetheine 4'-phosphate (R02971, EC 2.7.1.33). Catalysed by type III pantothenate kinase: C4N16_07565.
* N-((R)-Pantothenoyl)-L-cysteine => (R)-4'-Phosphopantothenoyl-L-cysteine. ATP + N-((R)-Pantothenoyl)-L-cysteine <=> ADP + (R)-4'-Phosphopantothenoyl-L-cysteine (R04391, EC 2.7.1.33). Catalysed by type III pantothenate kinase: C4N16_07565.

Modules complete in this genome:
* Coenzyme A biosynthesis, pantothenate => CoA (M00120)
